One subsystem of 293424.3 (emmamglass/bacterialvaginosis_interactions), a genome-scale metabolic model of uncultured Gardnerella sp.: 34 reactions and 6 genes.
The model file names no subsystems; reactions are grouped by the subsystem or pathway that their identifiers have in BiGG, VMH, KEGG or MetaCyc, so a group may be only a fragment of its pathway.
The model names genes by KEGG entries, such as gva:HMPREF0424_1199. These are probably homologs, not this organism's own genes.

reaction | equation | compartment | EC | gene rule | PMID
ACCOACr | ATP + Acetyl-CoA + H2CO3 -> Malonyl-CoA + ADP + Phosphate + H+ | cytosol | 6.4.1.2 | gva:HMPREF0424_1199 | -
FabD | H+ + Malonyl-CoA + ACP <-> CoA + Malonyl-acyl-carrierprotein- | cytosol | 2.3.1.39, 2.3.1.85, 2.3.1.86 | gva:HMPREF0424_1197 | -
3-oxoacyl-[acyl-carrier-protein] synthase | Malonyl-acyl-carrierprotein- + Myristoyl-ACP <-> 3-oxohexadecanoyl-acp + CO2 + ACP | cytosol | 2.3.1.179, 2.3.1.180, 2.3.1.41 | gva:HMPREF0424_1197 | -
(3R)-3-Hydroxypalmitoyl-[acyl-carrier-protein]:NADP+ oxidoreductase | R-3-hydroxypalmitoyl-acyl-carrierprotein- + NADP + 2 H+ <-> NADPH + 3-oxohexadecanoyl-acp | cytosol | 1.1.1.100, 2.3.1.85, 2.3.1.86 | gva:HMPREF0424_1197 | -
Acetoacetyl-[Acyl-Carrier Protein] Synthase | Acetyl-ACP + Malonyl-acyl-carrierprotein- <-> Acetoacetyl-ACP + CO2 + ACP | cytosol | 2.3.1.179, 2.3.1.180, 2.3.1.41 | gva:HMPREF0424_1197 | -
(3R)-3-Hydroxybutanoyl-[acyl-carrier protein]:NADP+ oxidoreductase | (R)-3-Hydroxybutanoyl-[acyl-carrier protein] + NADP <-> NADPH + Acetoacetyl-ACP | cytosol | 1.1.1.100, 2.3.1.85, 2.3.1.86 | gva:HMPREF0424_1197 | -
3-Oxoacyl-[Acyl-Carrier-Protein] Synthase Homolog | H+ + hexadecanoyl-acp + Malonyl-acyl-carrierprotein- <-> 3-Oxostearoyl-[acp] + CO2 + ACP | cytosol | 2.3.1.-, 2.3.1.179, 2.3.1.41 | gva:HMPREF0424_1197 | -
Beta-Ketoacyl-Acp Synthetase | Dodecanoyl-ACP + Malonyl-acyl-carrierprotein- <-> CO2 + 3-oxotetradecanoyl-acp + ACP | cytosol | 2.3.1.179, 2.3.1.180, 2.3.1.41 | gva:HMPREF0424_1197 | -
3-Oxo-Meristoyl-[Acyl-Carrier Protein] Reductase | HMA + NADP <-> 3-oxotetradecanoyl-acp + NADPH | cytosol | 1.1.1.100, 2.3.1.85, 2.3.1.86 | gva:HMPREF0424_1197 | -
3-oxo-dodecanoyl-[acyl-carrier protein] synthase | Decanoyl-ACP + Malonyl-acyl-carrierprotein- <-> CO2 + 3-oxododecanoyl-acp + ACP | cytosol | 2.3.1.179, 2.3.1.180, 2.3.1.41 | gva:HMPREF0424_1197 | -
3-Oxo-Dodecanoyl-[Acyl-Carrier Protein] Reductase | D-3-Hydroxydodecanoyl-[acp] + NADP <-> 3-oxododecanoyl-acp + NADPH | cytosol | 1.1.1.100, 2.3.1.85, 2.3.1.86 | gva:HMPREF0424_1197 | -
3-oxo-decanoyl-[acyl-carrier protein] synthase | Octanoyl-ACP + Malonyl-acyl-carrierprotein- <-> 3-oxodecanoyl-acp + CO2 + ACP | cytosol | 2.3.1.179, 2.3.1.180, 2.3.1.41 | gva:HMPREF0424_1197 | -
(3R)-3-Hydroxydecanoyl-[acyl-carrier-protein]:NADP+ oxidoreductase | (R)-3-Hydroxydecanoyl-[acyl-carrier protein] + NADP <-> NADPH + H+ + 3-oxodecanoyl-acp | cytosol | 1.1.1.100, 2.3.1.85, 2.3.1.86 | gva:HMPREF0424_1197 | -
3-oxoacyl-[acyl-carrier-protein] synthase III, beta-ketoacyl-ACP synthase III / 3-ketoacyl-acyl carrier protein synthase III (KAS III) | Acetyl-CoA + ACP <-> CoA + Acetyl-ACP | cytosol | 2.3.1.179, 2.3.1.180, 2.3.1.38 | gva:HMPREF0424_1197 | -
3-oxo-hexanoyl-[acyl-carrier protein] synthase | Butyryl-ACP + Malonyl-acyl-carrierprotein- <-> 3-Oxohexanoyl-[acp] + CO2 + ACP | cytosol | 2.3.1.179, 2.3.1.180, 2.3.1.41 | gva:HMPREF0424_1197 | -
3-Hydroxyhexanoyl-[Acyl-Carrier Protein] Reductase | NADP + D-3-Hydroxyhexanoyl-[acp] <-> NADPH + 3-Oxohexanoyl-[acp] | cytosol | 1.1.1.100, 2.3.1.85, 2.3.1.86 | gva:HMPREF0424_1197 | -
3-oxo-octanoyl-[acyl-carrier protein] synthase | H+ + Hexanoyl-ACP + Malonyl-acyl-carrierprotein- <-> CO2 + 3-oxooctanoyl-acp + ACP | cytosol | 2.3.1.179, 2.3.1.180, 2.3.1.41 | gva:HMPREF0424_1197 | -
(3R)-3-Hydroxyoctanoyl-[acyl-carrier-protein]:NADP+ oxidoreductase | (R)-3-Hydroxyoctanoyl-[acyl-carrier protein] + NADP <-> 3-oxooctanoyl-acp + NADPH + H+ | cytosol | 1.1.1.100, 2.3.1.85, 2.3.1.86 | gva:HMPREF0424_1197 | -
[Acyl-Carrier-Protein] Acetyltransferase | CoA + H+ + hexadecanoyl-acp <-> Palmitoyl-CoA + ACP | cytosol | - | - | -
2enoyl-acp reductase (c4:0) | Butyryl-ACP + NAD <-> But-2-enoyl-[acyl-carrier protein] + NADH + 2 H+ | cytosol | 1.3.1.9, 2.3.1.86 | sgy:Sgly_3035 or gva:HMPREF0424_1197 | -
Crotonoyl-[Acyl-Carrier-Protein] Hydratase | (R)-3-Hydroxybutanoyl-[acyl-carrier protein] <-> H2O + But-2-enoyl-[acyl-carrier protein] | cytosol | 4.2.1.58 | gva:HMPREF0424_1197 | -
C-acyltransferase(decarboxylating, oxoacyl- and enoyl-reducing) | Myristoyl-ACP + NAD <-> (2E)-Tetradecenoyl-[acp] + NADH + 2 H+ | cytosol | 1.3.1.9, 2.3.1.86 | sgy:Sgly_3035 or gva:HMPREF0424_1197 | -
Fatty-Acid Synthase | HMA <-> H2O + (2E)-Tetradecenoyl-[acp] | cytosol | 2.3.1.85, 2.3.1.86, 4.2.1.59 | gva:HMPREF0424_1197 | -
Trans Dodec-2-Enoyl-[Acp] Reductase | Dodecanoyl-ACP + NAD <-> (2E)-Dodecenoyl-[acp] + NADH + 2 H+ | cytosol | 1.3.1.9, 2.3.1.86 | sgy:Sgly_3035 or gva:HMPREF0424_1197 | -
Fatty-Acid Synthase | D-3-Hydroxydodecanoyl-[acp] <-> H2O + (2E)-Dodecenoyl-[acp] | cytosol | 2.3.1.85, 2.3.1.86, 4.2.1.58 | gva:HMPREF0424_1197 | -
2enoyl-acp reductase (c16:0) | hexadecanoyl-acp + NAD <-> (2E)-Hexadecenoyl-[acp] + NADH + H+ | cytosol | 1.3.1.9, 2.3.1.86 | sgy:Sgly_3035 or gva:HMPREF0424_1197 | -
Fatty-Acid Synthase | 2 H+ + R-3-hydroxypalmitoyl-acyl-carrierprotein- <-> H2O + (2E)-Hexadecenoyl-[acp] | cytosol | 2.3.1.85, 2.3.1.86, 4.2.1.61 | gva:HMPREF0424_1197 | -
Trans Oct-2-Enoyl-[Acp] Reductase | Octanoyl-ACP + NAD <-> (2E)-Octenoyl-[acp] + NADH + H+ | cytosol | 1.3.1.9, 2.3.1.86 | sgy:Sgly_3035 or gva:HMPREF0424_1197 | -
Fatty-Acid Synthase | (R)-3-Hydroxyoctanoyl-[acyl-carrier protein] <-> H2O + (2E)-Octenoyl-[acp] | cytosol | 2.3.1.85, 2.3.1.86, 4.2.1.58 | gva:HMPREF0424_1197 | -
2enoyl-acp reductase (c10:0) | Decanoyl-ACP + NAD <-> (2E)-Decenoyl-[acp] + NADH + 2 H+ | cytosol | 1.3.1.9, 2.3.1.86 | sgy:Sgly_3035 or gva:HMPREF0424_1197 | -
Fatty-Acid Synthase | (R)-3-Hydroxydecanoyl-[acyl-carrier protein] <-> H2O + H+ + (2E)-Decenoyl-[acp] | cytosol | 2.3.1.85, 2.3.1.86, 4.2.1.58 | gva:HMPREF0424_1197 | -
Trans Hex-2-Enoyl-[Acp]-Reductase | Hexanoyl-ACP + NAD <-> (2E)-Hexenoyl-[acp] + NADH + H+ | cytosol | 1.3.1.9, 2.3.1.86 | sgy:Sgly_3035 or gva:HMPREF0424_1197 | -
Fatty-Acid Synthase | D-3-Hydroxyhexanoyl-[acp] <-> H2O + (2E)-Hexenoyl-[acp] | cytosol | 2.3.1.85, 2.3.1.86, 4.2.1.58 | gva:HMPREF0424_1197 | -
Acyl-Coenzyme A Ligase | Palmitate + ATP + CoA -> Palmitoyl-CoA + PPi + AMP + H+ | cytosol | 6.2.1.3 | gva:HMPREF0424_0860 or gva:HMPREF0424_0949 or gva:HMPREF0424_0812 | -

Genes: gva:HMPREF0424_1199, sgy:Sgly_3035, gva:HMPREF0424_1197, gva:HMPREF0424_0860, gva:HMPREF0424_0949, gva:HMPREF0424_0812

Subsystem: Fatty acid biosynthesis